Organism: Clostridium grantii DSM 8605. Proteins placed by automatic annotation (unreviewed entries).

Other members. Genes: SAMN02745207_01835 (A0A1M5UN20), SAMN02745207_03556 (A0A1M5XEL6)

Pathway: tricarboxylic acid cycle (carbohydrate metabolism) in Clostridium grantii DSM 8605.
